One subsystem of EMBL GEMs Nocardia pneumoniae NBRC 100136, a genome-scale metabolic model of Nocardia pneumoniae NBRC 100136: 55 reactions and 1 gene.
The model file names no subsystems; reactions are grouped by the subsystem or pathway that their identifiers have in BiGG, VMH, KEGG or MetaCyc, so a group may be only a fragment of its pathway.

1. LalaDgluMdapDala (pentapeptide) transport via diffusion (extracellular to periplasm)
   L-alanine-D-glutamate-meso-2,6-diaminoheptanedioate-D-alanine [extracellular space] <-> L-alanine-D-glutamate-meso-2,6-diaminoheptanedioate-D-alanine [periplasm]

2. 5-Dehydro-D-gluconate transport via diffusion (extracellular to periplasm)
   5-Dehydro-D-gluconate [extracellular space] <-> 5-Dehydro-D-gluconate [periplasm]

3. Alpha-ketoglutarate transport via diffusion (extracellular to periplasm)
   2-Oxoglutarate [extracellular space] <-> 2-Oxoglutarate [periplasm]

4. Allantoin transport via diffusion (extracellular to periplasm)
   Allantoin [extracellular space] <-> Allantoin [periplasm]

5. AMP transport via diffusion (extracellular to periplasm)
   AMP [extracellular space] <-> AMP [periplasm]

6. GlcNAc-anhMurNAc transport via diffusion (extracellular to periplasm)
   N-Acetyl-D-glucosamine(anhydrous)N-Acetylmuramic acid [extracellular space] <-> N-Acetyl-D-glucosamine(anhydrous)N-Acetylmuramic acid [periplasm]

7. L-arabinose transport via diffusion (extracellular to periplasm)
   L-Arabinose [extracellular space] <-> L-Arabinose [periplasm]

8. Butanesulfonate transport via diffusion (extracellular to periplasm)
   Butanesulfonate [extracellular space] <-> Butanesulfonate [periplasm]

9. Calcium (Ca+2) transport via diffusion (extracellular to periplasm), EC 3.6.3.8
   Calcium [extracellular space] <-> Calcium [periplasm]

10. Cadmium (Cd+2) transport via diffusion (extracellular to periplasm)
   Cadmium [extracellular space] <-> Cadmium [periplasm]

11. CMP transport via diffusion (extracellular to periplasm)
   CMP [extracellular space] <-> CMP [periplasm]

12. L-carnitine transport via diffusion (extracellular to periplasm)
   L-Carnitine [extracellular space] <-> L-Carnitine [periplasm]

13. Cytidine transport via diffusion (extracellular to periplasm)
   Cytidine [extracellular space] <-> Cytidine [periplasm]

14. DAMP transport via diffusion (extracellular to periplasm)
   DAMP [extracellular space] <-> DAMP [periplasm]

15. D-arabinose transport via diffusion (extracellular to periplasm)
   D Arabinose [extracellular space] <-> D Arabinose [periplasm]
   Genes: WP_040787314.1

16. Decanoate transport via diffusion (extracellular to periplasm)
   Decanoate (n-C10:0) [extracellular space] <-> Decanoate (n-C10:0) [periplasm]

17. DCMP transport via diffusion (extracellular to periplasm)
   DCMP [extracellular space] <-> DCMP [periplasm]

18. DGMP transport via diffusion (extracellular to periplasm)
   DGMP [extracellular space] <-> DGMP [periplasm]

19. Deoxyguanosine transport via diffusion (extracellular to periplasm)
   Deoxyguanosine [extracellular space] <-> Deoxyguanosine [periplasm]

20. DTMP transport via diffusion (extracellular to periplasm)
   DTMP [extracellular space] <-> DTMP [periplasm]

21. Ethanesulfonate transport via diffusion (extracellular to periplasm)
   Ethanesulfonate [extracellular space] <-> Ethanesulfonate [periplasm]

22. Iron (II) transport via diffusion (extracellular to periplasm)
   Fe2+ [extracellular space] <-> Fe2+ [periplasm]

23. Glucose transport via diffusion (extracellular to periplasm)
   D-Glucose [extracellular space] <-> D-Glucose [periplasm]

24. D-glucuronat transport via diffusion (extracellular to periplasm)
   D-Glucuronate [extracellular space] <-> D-Glucuronate [periplasm]

25. L-glutamine transport via diffusion (extracellular to periplasm)
   L-Glutamine [extracellular space] <-> L-Glutamine [periplasm]

26. L-glutamate transport via diffusion (extracellular to periplasm)
   L-Glutamate [extracellular space] <-> L-Glutamate [periplasm]

27. Glycine betaine transport via diffusion (extracellular to periplasm)
   Glycine betaine [extracellular space] <-> Glycine betaine [periplasm]

28. Glycolate transport via diffusion (extracellular to periplasm)
   Glycolate [extracellular space] <-> Glycolate [periplasm]

29. H2O transport via diffusion (extracellular to periplasm)
   H2O [extracellular space] <-> H2O [periplasm]
   Genes: none (spontaneous)

30. Mercury (Hg+2) transport via diffusion (extracellular to periplasm)
   Hg2+ [extracellular space] <-> Hg2+ [periplasm]

31. L-histidine transport via diffusion (extracellular to periplasm)
   L-Histidine [extracellular space] <-> L-Histidine [periplasm]

32. IMP transport via diffusion (extracellular to periplasm)
   IMP [extracellular space] <-> IMP [periplasm]

33. Inositol transport via diffusion (extracellular to periplasm)
   Myo-Inositol [extracellular space] <-> Myo-Inositol [periplasm]

34. Isethionate transport via diffusion (extracellular to periplasm)
   Isethionic acid [extracellular space] <-> Isethionic acid [periplasm]

35. L-leucine transport via diffusion (extracellular to periplasm)
   L-Leucine [extracellular space] <-> L-Leucine [periplasm]

36. D-Malate transport via diffusion (extracellular to periplasm)
   D-Malate [extracellular space] <-> D-Malate [periplasm]

37. Magnesium (Mg+2) transport via diffusion (extracellular to periplasm)
   Magnesium [extracellular space] <-> Magnesium [periplasm]

38. Ammonia transport via diffusion (extracellular to periplasm)
   Ammonium [extracellular space] <-> Ammonium [periplasm]
   Genes: none (spontaneous)

39. Oxaloacetate transport via diffusion extracellular to periplasm, EC 5.3.2.2
   Oxaloacetate [extracellular space] <-> Oxaloacetate [periplasm]

40. Octanoate transport via diffusion (extracellular to periplasm)
   Octanoate (n-C8:0) [extracellular space] <-> Octanoate (n-C8:0) [periplasm]

41. Orotate transport via diffusion (extracellular to periplasm)
   Orotate [extracellular space] <-> Orotate [periplasm]

42. Phenethylacetaldehyde transport via diffusion (extracellular to periplasm)
   Phenylacetaldehyde [extracellular space] <-> Phenylacetaldehyde [periplasm]

43. Propionate transport via diffusion
   Propionate (n-C3:0) [extracellular space] <-> Propionate (n-C3:0) [periplasm]

44. L-proline transport via diffusion (extracellular to periplasm)
   L-Proline [extracellular space] <-> L-Proline [periplasm]

45. Ribose transport via diffusion (extracellular to periplasm)
   D-Ribose [extracellular space] <-> D-Ribose [periplasm]

46. Shikimate transport via diffusion (extracellular to periplasm)
   Shikimate [extracellular space] <-> Shikimate [periplasm]

47. Sulfoaceate transport via diffusion (extracellular to periplasm)
   Sulfoacetate [extracellular space] <-> Sulfoacetate [periplasm]

48. D-tartrate transport via diffusion (extracellular to periplasm)
   D-tartrate [extracellular space] <-> D-tartrate [periplasm]

49. Tartrate transport via diffusion (extracellular to periplasm)
   L-tartrate [extracellular space] <-> L-tartrate [periplasm]

50. Thymidine transport via diffusion (extracellular to periplasm)
   Thymidine [extracellular space] <-> Thymidine [periplasm]

51. L-threonine transport via diffusion (extracellular to periplasm)
   L-Threonine [extracellular space] <-> L-Threonine [periplasm]

52. UMP transport via diffusion (extracellular to periplasm)
   UMP [extracellular space] <-> UMP [periplasm]

53. XMP transport via diffusion (extracellular to periplasm)
   Xanthosine 5'-phosphate [extracellular space] <-> Xanthosine 5'-phosphate [periplasm]

54. Xanthosine transport via diffusion (extracellular to periplasm)
   Xanthosine [extracellular space] <-> Xanthosine [periplasm]

55. Zinc (Zn+2) transport via diffusion (extracellular to periplasm)
   Zinc [extracellular space] <-> Zinc [periplasm]

Subsystem: Transport, Outer Membrane Porin